Base excision repair - Ralstonia mannitolilytica
KEGG pathway rmn03410
Organism: Ralstonia mannitolilytica (Prokaryotes > Bacteria > Betaproteobacteria > Ralstonia)
The steps and any description are KEGG's general ones. This genome's genes are matched to them by orthology.
Only part of this genome's gene assignments is listed here.
Class: Genetic Information Processing > Replication and repair

Genes
* TK49_03790: exodeoxyribonuclease III [K01142; EC 3.1.11.2]
* TK49_12395: exodeoxyribonuclease III [K01142; EC 3.1.11.2]
* TK49_17330: DNA-3-methyladenine glycosylase [K01246; EC 3.2.2.20]
* TK49_09930: Fe-S cluster assembly protein HesB [K01247; EC 3.2.2.21]
* TK49_16065: DNA-3-methyladenine glycosylase [K01247; EC 3.2.2.21]
* TK49_11125: NAD-dependent DNA ligase LigA [K01972; EC 6.5.1.2]
* TK49_14605: DNA polymerase I [K02335; EC 2.7.7.7]
* TK49_05065: adenine glycosylase [K03575; EC 3.2.2.31]
* TK49_00080: uracil-DNA glycosylase [K03648; EC 3.2.2.27]
* TK49_09695: single-stranded DNA exonuclease [K07462; EC 3.1.-.-]
* TK49_05055: formamidopyrimidine-DNA glycosylase [K10563; EC 3.2.2.23, 4.2.99.18]
* TK49_09260: endonuclease III [K10773; EC 3.2.2.-, 4.2.99.18]
* TK49_15740: Ada [K13529; EC 3.2.2.21]
* TK49_10985: DNA polymerase [K21929; EC 3.2.2.27]
* TK49_18440: 2-hydroxyacid dehydrogenase [K21929; EC 3.2.2.27]
